A KEGG organism pathway
Organism: Kwoniella mangroviensis (Eukaryotes > Fungi > Basidiomycetes > Tremellomycetes)
Projected from a reference pathway through KEGG orthologs, so not all of it need apply to this organism.

## Genes
- I203_101959 (30162966): cyclin-dependent kinase 7 [K02202; EC 2.7.11.22, 2.7.11.23]
- I203_106163 (30164452): DNA polymerase epsilon subunit 1 [K02324; EC 2.7.7.7]
- I203_105368 (30160998): DNA polymerase epsilon subunit 2 [K02325; EC 2.7.7.7]
- I203_106768 (30167667): DNA polymerase epsilon subunit 3 [K02326; EC 2.7.7.7]
- I203_106010 (30164301): DNA polymerase delta subunit 1 [K02327; EC 2.7.7.7]
- I203_107939 (30164646): DNA polymerase delta subunit 2 [K02328]
- I203_104545 (30160323): DNA-directed RNA polymerase II subunit RPB1 [K03006; EC 2.7.7.6]
- I203_107932 (30164638): DNA-directed RNA polymerases I, II, and III subunit RPABC5 [K03007]
- I203_108161 (30164867): DNA-directed RNA polymerase II subunit RPB11 [K03008]
- I203_107676 (30162237): DNA-directed RNA polymerases I, II, and III subunit RPABC4 [K03009]
- I203_102235 (30163245): DNA-directed RNA polymerase II subunit RPB2 [K03010; EC 2.7.7.6]
- I203_104704 (30160164): DNA-directed RNA polymerase II subunit RPB3 [K03011]
- I203_100467 (30166853): DNA-directed RNA polymerase II subunit RPB4 [K03012]
- I203_100716 (30166563): DNA-directed RNA polymerases I, II, and III subunit RPABC1 [K03013]
- I203_102851 (30163638): DNA-directed RNA polymerases I, II, and III subunit RPABC2 [K03014]
- I203_107682 (30162243): DNA-directed RNA polymerase II subunit RPB7 [K03015]
- I203_103444 (30165960): DNA-directed RNA polymerases I, II, and III subunit RPABC3 [K03016]
- I203_103821 (30163899): DNA-directed RNA polymerase II subunit RPB9 [K03017]
- I203_103836 (30163883): transcription initiation factor TFIIH subunit 1 [K03141]
- I203_103105 (30167335): transcription initiation factor TFIIH subunit 2 [K03142]
- I203_100413 (30165529): transcription initiation factor TFIIH subunit 3 [K03143]
- I203_101750 (30167130): transcription initiation factor TFIIH subunit 4 [K03144]
- I203_101819 (30167199): DNA polymerase delta subunit 3 [K03504]
- I203_100961 (30162415): DNA polymerase delta subunit 4 [K03505]
- I203_103111 (30167329): DNA polymerase epsilon subunit 4 [K03506; EC 2.7.7.7]
- I203_101361 (30162812): ATP-dependent DNA helicase UvrD/PcrA/SRS2 [K03657; EC 5.6.2.4]
- I203_108193 (30164900): E3 ubiquitin-protein ligase RBX1 [K03868; EC 2.3.2.32]
- I203_100220 (30165721): proliferating cell nuclear antigen [K04802]
- I203_103079 (30167362): cyclin H [K06634]
- I203_102281 (30163295): replication factor A1 [K07466]
- I203_103202 (30167238): cullin 4 [K10609]
- I203_102871 (30163658): DNA damage-binding protein 1 [K10610]
- I203_102038 (30163046): replication factor A2 [K10739]
- I203_108206 (30164913): replication factor A3 [K10740]
- I203_103417 (30165936): DNA ligase 1 [K10747; EC 6.5.1.1, 6.5.1.6, 6.5.1.7]
- I203_106167 (30164456): replication factor C subunit 1 [K10754]
- I203_104785 (30160085): replication factor C subunit 2/4 [K10755]
- I203_101474 (30165339): replication factor C subunit 2/4 [K10755]
- I203_101888 (30162897): replication factor C subunit 3/5 [K10756]
- I203_108387 (30165094): replication factor C subunit 3/5 [K10756]
- I203_101781 (30167162): xeroderma pigmentosum group C-complementing protein [K10838]
- I203_100669 (30166609): UV excision repair protein RAD23 [K10839]
- I203_100384 (30165558): CDK-activating kinase assembly factor MAT1 [K10842]
- I203_100659 (30166619): DNA excision repair protein ERCC-3 [K10843; EC 5.6.2.4]
- I203_101219 (30162668): DNA excision repair protein ERCC-2 [K10844; EC 5.6.2.3]
- I203_100631 (30166647): TFIIH basal transcription factor complex TTD-A subunit [K10845]
- I203_104063 (30166181): DNA excision repair protein ERCC-5 [K10846]
- I203_105000 (30159869): DNA-repair protein complementing XP-A cells [K10847]
- I203_100932 (30162384): DNA excision repair protein ERCC-4 [K10848; EC 3.1.-.-]
- I203_100193 (30165748): DNA excision repair protein ERCC-1 [K10849]

This pathway is Nucleotide excision repair - Kwoniella mangroviensis.
KEGG pathway kmg03420
Class: Genetic Information Processing > Replication and repair
